L-proline degradation into L-glutamate in Paracoccus alkanivorans

Class: Amino-acid degradation. Proteins placed by automatic annotation (unreviewed entries).

Sub-pathway: L-glutamate from L-proline
Step 2 of 2: L-glutamate gamma-semialdehyde dehydrogenase (EC 1.2.1.88); proline dehydrogenase (EC 1.5.5.2). Genes: C9E81_18495 (A0A3M0M3N4)
  L-glutamate 5-semialdehyde + NAD(+) + H2O = L-glutamate + NADH + 2 H(+) [RHEA:30235]
  L-proline + a quinone = (S)-1-pyrroline-5-carboxylate + a quinol + H(+) [RHEA:23784]
